Pathway: Taurine and hypotaurine metabolism - Acinetobacter seifertii
KEGG pathway asei00430
Organism: Acinetobacter seifertii (Prokaryotes > Bacteria > other Gammaproteobacteria > Acinetobacter)
Genes are placed on KEGG's reference pathway by orthology. The organism may not use every step.
Class: Metabolism > Metabolism of other amino acids

Phosphate acetyltransferase-acetate kinase pathway, acetyl-CoA => acetate (module M00579, complete in this genome):
1. Acetyl-CoA <=> Acetyl phosphate. Acetyl-CoA + Orthophosphate <=> CoA + Acetyl phosphate (R00230, EC 2.3.1.8). Catalysed by phosphate acetyltransferase: pta (I8T81_16310).
2. Acetyl phosphate <=> Acetate. ATP + Acetate <=> ADP + Acetyl phosphate (R00315, EC 2.7.2.1). Catalysed by acetate kinase: I8T81_16305.

Further reactions:
- 2-Oxoglutarate + Taurine => L-Glutamate + Sulfoacetaldehyde. Taurine + 2-Oxoglutarate <=> Sulfoacetaldehyde + L-Glutamate (R01684, EC 2.6.1.55). Catalysed by taurine---2-oxoglutarate transaminase: I8T81_08490.
- Taurine => 5-L-Glutamyl-taurine. (5-L-Glutamyl)-peptide + Taurine <=> Peptide + 5-L-Glutamyl-taurine (R01687, EC 2.3.2.2). Catalysed by gamma-glutamyltranspeptidase / glutathione hydrolase: ggt (I8T81_14480).
- Taurine => Aminoacetaldehyde + Sulfite. Taurine + 2-Oxoglutarate + Oxygen <=> Sulfite + Aminoacetaldehyde + Succinate + CO2 (R05320, EC 1.14.11.17). Catalysed by taurine dioxygenase: tauD (I8T81_11360).

Modules complete in this genome:
- Phosphate acetyltransferase-acetate kinase pathway, acetyl-CoA => acetate (M00579)
